Pyridoxal 5'-phosphate salvage in Thermomonas carbonis

Class: Cofactor metabolism. Proteins placed by automatic annotation (unreviewed entries).

Sub-pathway: pyridoxal 5'-phosphate from pyridoxine 5'-phosphate
Step 1 of 1: pyridoxal 5'-phosphate synthase (EC 1.4.3.5). Genes: pdxH (H9L16_01545, A0A7G9SR76)
  pyridoxine 5'-phosphate + O2 = pyridoxal 5'-phosphate + H2O2 [RHEA:15149]
  pyridoxamine 5'-phosphate + O2 + H2O = pyridoxal 5'-phosphate + H2O2 + NH4(+) [RHEA:15817]
